UMP biosynthesis via salvage pathway in Azospirillum ramasamyi

Class: Pyrimidine metabolism. Proteins placed by automatic annotation (unreviewed entries).

Sub-pathway: UMP from uracil
Step 1 of 1: uracil phosphoribosyltransferase (EC 2.4.2.9). Genes: upp (DM194_10400, A0A2U9SAA4)
  UMP + diphosphate = 5-phospho-alpha-D-ribose 1-diphosphate + uracil [RHEA:13017]
